Protein neddylation in Apostichopus japonicus

Class: Protein modification. Proteins placed by automatic annotation (unreviewed entries).

Other members. Genes: BSL78_15715 (A0A2G8KHF2)
